L-methionine biosynthesis via de novo pathway in Cupriavidus alkaliphilus

Class: Amino-acid biosynthesis. Proteins placed by automatic annotation (unreviewed entries).

Sub-pathway: L-homoserine from L-aspartate
Step 1 of 3: aspartate kinase (EC 2.7.2.4). Genes: FHX61_002807 (A0A7W4U715)
  L-aspartate + ATP = 4-phospho-L-aspartate + ADP [RHEA:23776]
Step 2 of 3: aspartate-semialdehyde dehydrogenase (EC 1.2.1.11). Genes: FHX61_000734 (A0A7W4YP56)
  L-aspartate 4-semialdehyde + phosphate + NADP(+) = 4-phospho-L-aspartate + NADPH + H(+) [RHEA:24284]

Sub-pathway: O-succinyl-L-homoserine from L-homoserine
Step 1 of 1: homoserine O-succinyltransferase (EC 2.3.1.46). Genes: metXS (FHX61_005885, A0A1C3W7M0)
  L-homoserine + succinyl-CoA = O-succinyl-L-homoserine + CoA [RHEA:22008]

Sub-pathway: L-homocysteine from O-succinyl-L-homoserine
Step 1 of 1. Genes: metZ (FHX61_000746, A0A7W4V812)
  O-succinyl-L-homoserine + hydrogen sulfide = L-homocysteine + succinate [RHEA:27826]

Sub-pathway: L-methionine from L-homocysteine (MetE route)
Step 1 of 1: 5-methyltetrahydropteroyltriglutamate--homocysteine S-methyltransferase (EC 2.1.1.14). Genes: metE (FHX61_002390, A0A7W4V9X9)
  5-methyltetrahydropteroyltri-L-glutamate + L-homocysteine = tetrahydropteroyltri-L-glutamate + L-methionine [RHEA:21196]

Sub-pathway: L-methionine from L-homocysteine (MetH route)
Step 1 of 1: methionine synthase (EC 2.1.1.13). Genes: FHX61_005033 (A0A7W4VEY5)
  (6S)-5-methyl-5,6,7,8-tetrahydrofolate + L-homocysteine = (6S)-5,6,7,8-tetrahydrofolate + L-methionine [RHEA:11172]

Not placed at a step:
Other members. Genes: FHX61_001044 (A0A329AYU9)
